Glutathione metabolism in Cohnella xylanilytica

Class: Sulfur metabolism. Proteins placed by automatic annotation (unreviewed entries).

Member: gamma-glutamyltransferase (EC 2.3.2.2); glutathione gamma-glutamate hydrolase (EC 3.4.19.13). Genes: ggt (H7B90_16200, A0A841U4I6)
  an N-terminal (5-L-glutamyl)-[peptide] + an alpha-amino acid = 5-L-glutamyl amino acid + an N-terminal L-alpha-aminoacyl-[peptide] [RHEA:23904]
  an S-substituted glutathione + H2O = an S-substituted L-cysteinylglycine + L-glutamate [RHEA:59468]
  glutathione + H2O = L-cysteinylglycine + L-glutamate [RHEA:28807]
